One subsystem of EMBL GEMs Tepidanaerobacter acetatoxydans Re1, a genome-scale metabolic model of Tepidanaerobacter acetatoxydans Re1: 32 reactions and 20 genes.
The model file names no subsystems; reactions are grouped by the subsystem or pathway that their identifiers have in BiGG, VMH, KEGG or MetaCyc, so a group may be only a fragment of its pathway.

1. Acetaldehyde reversible transport
   Acetaldehyde [extracellular space] <-> Acetaldehyde [cytosol]
   Genes: none (spontaneous)

2. N-acetyl-D-mannosamine transport via PTS
   Phosphoenolpyruvate [cytosol] + N-Acetyl-D-mannosamine [extracellular space] -> N-Acetyl-D-mannosamine 6-phosphate [cytosol] + Pyruvate [cytosol]
   Genes: WP_013777399.1 and WP_013777400.1 and WP_013777401.1 and WP_013777816.1 and WP_013778062.1

3. L alanine reversible transport via proton symport
   L-Alanine [extracellular space] + H+ [extracellular space] <-> L-Alanine [cytosol] + H+ [cytosol]
   Genes: WP_013779513.1

4. L arganine reversible transport via proton symport
   L-Arginine [extracellular space] + H+ [extracellular space] -> L-Arginine [cytosol] + H+ [cytosol]
   Genes: WP_013779399.1

5. Benzoate transport (diffusion)
   Benzoate [extracellular space] <-> Benzoate [cytosol]
   Genes: none (spontaneous)

6. Lysine/Cadaverine antiporter
   1,5-Diaminopentane [cytosol] + H+ [extracellular space] + L-Lysine [extracellular space] -> H+ [cytosol] + L-Lysine [cytosol] + 1,5-Diaminopentane [extracellular space]

7. Choline transport via proton symport
   Choline [extracellular space] + H+ [extracellular space] <-> Choline [cytosol] + H+ [cytosol]

8. CO2 transporter via diffusion
   CO2 [extracellular space] <-> CO2 [cytosol]
   Genes: none (spontaneous)

9. M-diaminopimelic acid ABC transport
   ATP [cytosol] + H2O [cytosol] + Meso-2,6-Diaminoheptanedioate [extracellular space] -> Meso-2,6-Diaminoheptanedioate [cytosol] + ADP [cytosol] + H+ [cytosol] + Phosphate [cytosol]

10. Deoxycytidine transport in via proton symport
   Deoxycytidine [extracellular space] + H+ [extracellular space] -> Deoxycytidine [cytosol] + H+ [cytosol]

11. D lactate transport via proton symport
   H+ [extracellular space] + D-Lactate [extracellular space] <-> H+ [cytosol] + D-Lactate [cytosol]
   Genes: WP_013779387.1

12. Deoxyribose transport via ABC system
   ATP [cytosol] + H2O [cytosol] + Deoxyribose [extracellular space] -> ADP [cytosol] + H+ [cytosol] + Phosphate [cytosol] + Deoxyribose [cytosol]

13. Ethanolamine transport via diffusion  extracellular
   Ethanolamine [extracellular space] <-> Ethanolamine [cytosol]

14. Fructose transport via PEP:Pyr PTS (f6p generating)
   Phosphoenolpyruvate [cytosol] + D-Fructose [extracellular space] -> D-Fructose 6-phosphate [cytosol] + Pyruvate [cytosol]
   Genes: WP_013777399.1 and WP_013777400.1 and WP_013777401.1 and WP_013777816.1 and WP_013778062.1

15. Guanine reversible transport via proton symport
   Guanine [extracellular space] + H+ [extracellular space] -> Guanine [cytosol] + H+ [cytosol]
   Genes: WP_013777626.1

16. H2O transport via diffusion
   H2O [extracellular space] <-> H2O [cytosol]
   Genes: none (spontaneous)

17. H2St
   Hydrogen sulfide [extracellular space] <-> Hydrogen sulfide [cytosol]
   Genes: none (spontaneous)

18. Hypoxanthine reversible transport via proton symport
   H+ [extracellular space] + Hypoxanthine [extracellular space] -> H+ [cytosol] + Hypoxanthine [cytosol]
   Genes: WP_013777626.1

19. L-idonate transport via proton symport, reversible, EC 3.6.3
   H+ [extracellular space] + L-Idonate [extracellular space] <-> H+ [cytosol] + L-Idonate [cytosol]
   Genes: WP_013778030.1

20. Potassium reversible transport  via proton symport
   H+ [extracellular space] + Potassium [extracellular space] -> H+ [cytosol] + Potassium [cytosol]
   Genes: WP_013777453.1 or WP_013777784.1 or (WP_013777783.1 and WP_013777784.1)

21. Lactose transport via proton symport
   H+ [extracellular space] + Lactose [extracellular space] <-> H+ [cytosol] + Lactose [cytosol]

22. Melibiose transport in via symport
   H+ [extracellular space] + Melibiose [extracellular space] -> H+ [cytosol] + Melibiose [cytosol]
   Genes: WP_013777423.1

23. Sodium proton antiporter  HNA is 11
   Sodium [cytosol] + H+ [extracellular space] -> H+ [cytosol] + Sodium [extracellular space]
   Genes: WP_013777961.1 or WP_013778068.1

24. Ammonia reversible transport
   Ammonium [extracellular space] <-> Ammonium [cytosol]
   Genes: none (spontaneous)

25. NO transport (diffusion)
   Nitric oxide [extracellular space] <-> Nitric oxide [cytosol]

26. O2 transport  diffusion
   O2 [extracellular space] <-> O2 [cytosol]
   Genes: none (spontaneous)

27. Phosphate reversible transport via symport
   H+ [extracellular space] + Phosphate [extracellular space] <-> H+ [cytosol] + Phosphate [cytosol]
   Genes: WP_013779106.1

28. Pantothenate sodium symporter
   Sodium [extracellular space] + (R)-Pantothenate [extracellular space] <-> Sodium [cytosol] + (R)-Pantothenate [cytosol]
   Genes: WP_015295652.1

29. L proline reversible transport via proton symport
   H+ [extracellular space] + L-Proline [extracellular space] <-> H+ [cytosol] + L-Proline [cytosol]
   Genes: WP_013777158.1 or WP_013777881.1

30. Spermidine transport out via proton antiport
   Spermidine [cytosol] + H+ [extracellular space] -> H+ [cytosol] + Spermidine [extracellular space]

31. Succinate transport via proton symport
   H+ [extracellular space] + Succinate [extracellular space] <-> H+ [cytosol] + Succinate [cytosol]

32. Urea transport via facilitate diffusion
   Urea [extracellular space] <-> Urea [cytosol]

Genes: WP_013777399.1, WP_013777400.1, WP_013777401.1, WP_013777816.1, WP_013778062.1, WP_013779513.1, WP_013779399.1, WP_013779387.1, WP_013777626.1, WP_013778030.1, WP_013777453.1, WP_013777784.1, WP_013777783.1, WP_013777423.1, WP_013777961.1, WP_013778068.1, WP_013779106.1, WP_015295652.1, WP_013777158.1, WP_013777881.1

Subsystem: Transport, extracellular